Lactobacillus plantarum subsp. argentoratensis DSM 16365 (Tjmoutinho/Lactobacillus): D-Glutamine and D-glutamate metabolism
Organism: Lactiplantibacillus argentoratensis DSM 16365
3 reactions and 3 genes.
The model file names no subsystems; reactions are grouped by the subsystem or pathway that their identifiers have in BiGG, VMH, KEGG or MetaCyc, so a group may be only a fragment of its pathway.

1. glutamate racemase (rxn00193_c), EC 5.1.1.3
   L-Glutamate <=> D-Glutamate  (cytosol)
   Genes: 1423831_._3_._peg_._1590 or 1423831_._3_._peg_._590

2. UDP-N-acetylmuramoyl-L-alanine:D-glutamate ligase(ADP-forming) (rxn02008_c), EC 6.3.2.9
   ATP + D-Glutamate + UDP-N-acetylmuramoyl-L-alanine => ADP + Phosphate + H+ + UDP-N-acetylmuramoyl-L-alanyl-D-glutamate  (cytosol)
   Genes: 1423831_._3_._peg_._580

3. UDP-N-acetylmuramate:L-alanine ligase (ADP-forming) (rxn02286_c), EC 6.3.2.8
   ATP + L-Alanine + UDP-MurNAc => ADP + Phosphate + H+ + UDP-N-acetylmuramoyl-L-alanine  (cytosol)

Genes: 1423831_._3_._peg_._580, 1423831_._3_._peg_._1590, 1423831_._3_._peg_._590